# Hepatitis C - Macaca fascicularis (crab-eating macaque)
KEGG pathway mcf05160
Organism: Macaca fascicularis (crab-eating macaque) (Eukaryotes > Animals > Mammals > Primates)
Projected from a reference pathway through KEGG orthologs, so not all of it need apply to this organism.
Class: Human Diseases > Infectious disease: viral

Hepatitis C virus (HCV) is a major cause of chronic liver disease. The HCV employ several strategies to perturb host cell immunity. After invasion, HCV RNA genome functions directly as an mRNA in the cytoplasm of the host cell and forms membrane-associated replication complexes along with non-structural proteins. Viral RNA can trigger the RIG-I pathway and interferon production during this process. Translated HCV protein products regulate immune response to inhibit the action of interferon. HCV core and NS5A proteins appear to be the most important molecules with regulatory functions that modulate transcription, cellular proliferation, and apoptosis.

## Interactions and regulation (reference wiring, genes placed by orthology)
- 2-5A activates OAS1/OAS3/OAS2 and RNASEL.
- RIGI activates MAVS.
- MAVS indirectly activates CHUK group (CHUK, IKBKB, IKBKG, 135964355 [IKBKG]).
- MAVS binds TRAF3.
- TRAF3 indirectly activates the complex of TBK1 + IKBKE.
- The complex of TBK1 + IKBKE activates IRF3/IRF7 by phosphorylation.
- IRF3/IRF7 induces expression of IFNA8 group (IFNA8, IFNA2, IFNA6, IFNB1, 102115289 [IFNA], 102140303 [IFNA], 102141352 [IFNA], 102141744 [IFNA], 102144479 [IFNA], 102144833 [IFNA], 102145208 [IFNA], 102145962 [IFNA], 102146344 [IFNA], 102146717 [IFNA], 102147079 [IFNA], 123569038 [IFNA], 135967426 [IFNA]), IFNG, TNF and CXCL10.
- CHUK group phosphorylates NFKBIA.
- NFKB1/RELA dissociates from NFKBIA.
- NFKB1/RELA induces expression of TNF and CXCL10.
- EIF2AK2 activates IFIT1/IFIT1B and EIF2S1.
- EIF2AK2 activates CHUK group by phosphorylation.
- IFIT1/IFIT1B inhibits EIF3E.
- TLR3 activates TICAM1.
- TICAM1 activates TRAF3 and the complex of TRAF6 + RIPK1.
- IFNA8 group activates the complex of IFNAR1 + IFNAR2.
- The complex of IFNAR1 + IFNAR2 binds JAK1/TYK2.
- JAK1/TYK2 activates STAT1/STAT2 by phosphorylation.
- STAT1/STAT2 binds IRF9.
- IRF9 induces expression of OAS1/OAS3/OAS2, EIF2AK2, IFIT1/IFIT1B, IRF7, MX1/MX2 and RSAD2.
- SOCS3 inhibits STAT1/STAT2.
- EGF activates EGFR.
- EGFR binds GRB2.
- GRB2 binds SOS1/SOS2.
- SOS1/SOS2 activates HRAS/KRAS/NRAS.
- HRAS/KRAS/NRAS activates BRAF/RAF1/ARAF.
- BRAF/RAF1/ARAF activates MAP2K1/MAP2K2.
- MAP2K1/MAP2K2 activates MAPK3/MAPK1 by phosphorylation.
- PIK3R1 group (PIK3R1, PIK3R2, PIK3R3, PIK3CA, PIK3CB, PIK3CD) activates Phosphatidylinositol-3,4,5-trisphosphate.
- Phosphatidylinositol-3,4,5-trisphosphate activates AKT2/AKT1/AKT3 by phosphorylation.
- AKT2/AKT1/AKT3 inhibits GSK3B, BAD and CDKN1A by phosphorylation.
- GSK3B inhibits CTNNB1.
- PPP2R1B group (PPP2R1B, PPP2R1A, PPP2R2A, PPP2R2C, PPP2R2B, PPP2R2D, PPP2CA, PPP2CB) indirectly inhibits STAT1/STAT2.
- PIAS1 inhibits STAT1/STAT2.
- YWHAQ group (YWHAQ, YWHAB, YWHAZ, YWHAE, YWHAH, YWHAG, 102138573 [YWHAB_Q_Z], 107126481 [YWHAB_Q_Z], 123573615 [YWHAB_Q_Z], 101865451 [YWHAE]) inhibits BRAF/RAF1/ARAF.
- TNF activates TNFRSF1A.
- TNFRSF1A binds TRADD.
- TRADD activates TRAF2 and FADD.
- TRAF2 indirectly activates CHUK group.
- CHUK group activates NFKBIA.
- FADD activates CASP8.
- CASP8 activates BID and CASP3.
- BID activates BAX and BAK1.
- BAK1 activates CYCS group (CYCS, 102117102 [CYC], 102120841 [CYC], 102123704 [CYC], 102125088 [CYC], 102127614 [CYC], 102136392 [CYC], 102141866 [CYC], 107127908 [CYC], 107130218 [CYC]).
- CYCS group activates CASP9.
- CASP9 activates CASP3.
- BAX activates CYCS group.
- TP53 induces expression of CDKN1A.
- CDKN1A inhibits CDK2/CDK4/CDK6.
- CDK2/CDK4/CDK6 activates RB1.
- RB1 dissociates from E2F1/E2F2/E2F3.
- PSME3 activates the complex of RXRA + NR1H3.
- The complex of RXRA + NR1H3 induces expression of CCND1, CDK4 and MYC.
- The complex of RXRA + PPARA induces expression of CCND1, CDK4 and MYC.
- FASLG activates FAS.
- FAS activates FADD.
- CFLAR inhibits CASP8.
- APAF1 binds CASP9.

## Genes
- PIK3CA (102122725): phosphatidylinositol 4,5-bisphosphate 3-kinase catalytic subunit alpha isoform isoform X1 [K00922; EC 2.7.1.153]
- PIK3CB (102142026): phosphatidylinositol 4,5-bisphosphate 3-kinase catalytic subunit beta isoform [K00922; EC 2.7.1.153]
- PIK3CD (102143464): phosphatidylinositol 4,5-bisphosphate 3-kinase catalytic subunit delta isoform isoform X1 [K00922; EC 2.7.1.153]
- RNASEL (102143958): 2-5A-dependent ribonuclease isoform X1 [K01165]
- APAF1 (102137473): apoptotic protease-activating factor 1 isoform X1 [K02084]
- CDK4 (101925733): cyclin-dependent kinase 4 [K02089; EC 2.7.11.22]
- CDK6 (102140874): cyclin-dependent kinase 6 [K02091; EC 2.7.11.22]
- CTNNB1 (102146984): catenin beta-1 isoform X1 [K02105]
- BAD (102121921): bcl2-associated agonist of cell death [K02158]
- BAX (102132255): apoptosis regulator BAX isoform X7 [K02159]
- CASP3 (102144182): caspase-3 isoform X1 [K02187; EC 3.4.22.56]
- CDK2 (102139233): cyclin-dependent kinase 2 isoform X1 [K02206; EC 2.7.11.22]
- FADD (101866285): FAS-associated death domain protein [K02373]
- NFKB1 (102138273): nuclear factor NF-kappa-B p105 subunit isoform X3 [K02580]
- PIK3R1 (101866246): phosphatidylinositol 3-kinase regulatory subunit alpha isoform X2 [K02649]
- PIK3R2 (102124804): phosphatidylinositol 3-kinase regulatory subunit beta [K02649]
- PIK3R3 (102137291): phosphatidylinositol 3-kinase regulatory subunit gamma isoform X1 [K02649]
- HRAS (102118744): GTPase HRas [K02833]
- RIPK1 (101926590): receptor-interacting serine/threonine-protein kinase 1 isoform X1 [K02861; EC 2.7.11.1]
- GSK3B (102133756): glycogen synthase kinase-3 beta isoform X1 [K03083; EC 2.7.11.26]
- SOS1 (102135079): son of sevenless homolog 1 isoform X1 [K03099]
- SOS2 (102138313): son of sevenless homolog 2 isoform X1 [K03099]
- TNF (102139631): tumor necrosis factor [K03156]
- TNFRSF1A (102135285): tumor necrosis factor receptor superfamily member 1A [K03158]
- TRADD (102125087): tumor necrosis factor receptor type 1-associated DEATH domain protein isoform X2 [K03171]
- TRAF2 (101925175): TNF receptor-associated factor 2 isoform X4 [K03173; EC 2.3.2.27]
- TRAF3 (102141355): TNF receptor-associated factor 3 isoform X1 [K03174]
- TRAF6 (102128596): TNF receptor-associated factor 6 [K03175; EC 2.3.2.27]
- EIF2S1 (101925386): eukaryotic translation initiation factor 2 subunit 1 [K03237]
- EIF3E (101926076): eukaryotic translation initiation factor 3 subunit E isoform X2 [K03250]
- PPP2R1B (101865477): serine/threonine-protein phosphatase 2A 65 kDa regulatory subunit A beta isoform isoform X4 [K03456]
- PPP2R1A (101867273): serine/threonine-protein phosphatase 2A 65 kDa regulatory subunit A alpha isoform [K03456]
- PPP2R2A (101926197): serine/threonine-protein phosphatase 2A 55 kDa regulatory subunit B alpha isoform isoform X2 [K04354]
- PPP2R2C (101926525): serine/threonine-protein phosphatase 2A 55 kDa regulatory subunit B gamma isoform isoform X2 [K04354]
- PPP2R2B (102125257): serine/threonine-protein phosphatase 2A 55 kDa regulatory subunit B beta isoform isoform X1 [K04354]
- PPP2R2D (102142696): serine/threonine-protein phosphatase 2A 55 kDa regulatory subunit B delta isoform isoform X1 [K04354]
- EGF (102123415): pro-epidermal growth factor isoform X1 [K04357]
- EGFR (102138724): epidermal growth factor receptor isoform X1 [K04361; EC 2.7.10.1]
- GRB2 (102118276): growth factor receptor-bound protein 2 isoform X1 [K04364]
- BRAF (101866436): serine/threonine-protein kinase B-raf isoform X1 [K04365; EC 2.7.11.1]
- RAF1 (102125312): RAF proto-oncogene serine/threonine-protein kinase isoform X1 [K04366; EC 2.7.11.1]
- MAP2K1 (102141214): dual specificity mitogen-activated protein kinase kinase 1 isoform X1 [K04368; EC 2.7.12.2]
- MAP2K2 (102140855): dual specificity mitogen-activated protein kinase kinase 2 isoform X1 [K04369; EC 2.7.12.2]
- MAPK3 (102116996): mitogen-activated protein kinase 3 isoform X1 [K04371; EC 2.7.11.24]
- MAPK1 (102145011): mitogen-activated protein kinase 1 [K04371; EC 2.7.11.24]
- MYC (102127966): myc proto-oncogene protein [K04377]
- PPP2CA (101864925): serine/threonine-protein phosphatase 2A catalytic subunit alpha isoform isoform X3 [K04382; EC 3.1.3.16]
- PPP2CB (102137928): serine/threonine-protein phosphatase 2A catalytic subunit beta isoform isoform X1 [K04382; EC 3.1.3.16]
- FASLG (102139406): tumor necrosis factor ligand superfamily member 6 [K04389]
- FAS (135964343): tumor necrosis factor receptor superfamily member 6 isoform X1 [K04390]
- CASP8 (101865354): caspase-8 isoform X3 [K04398; EC 3.4.22.61]
- CASP9 (102126830): caspase-9 isoform X1 [K04399; EC 3.4.22.62]
- TP53 (102135998): cellular tumor antigen P53 [K04451]
- AKT2 (102132744): RAC-beta serine/threonine-protein kinase isoform X1 [K04456; EC 2.7.11.1]
- AKT1 (102142406): RAC-alpha serine/threonine-protein kinase [K04456; EC 2.7.11.1]
- AKT3 (102144461): RAC-gamma serine/threonine-protein kinase isoform X4 [K04456; EC 2.7.11.1]
- CHUK (102115964): inhibitor of nuclear factor kappa-B kinase subunit alpha isoform X1 [K04467; EC 2.7.11.10]
- CCND1 (102135329): G1/S-specific cyclin-D1 [K04503]
- IFNG (102128291): interferon gamma [K04687]
- STAT3 (102118402): signal transducer and activator of transcription 3 isoform X1 [K04692]
- IRF9 (102142271): interferon regulatory factor 9 isoform X1 [K04693]
- SOCS3 (102121569): suppressor of cytokine signaling 3 [K04696]
- PIAS1 (101926817): E3 SUMO-protein ligase PIAS1 isoform X1 [K04706; EC 2.3.2.-]
- CFLAR (101867183): CASP8 and FADD-like apoptosis regulator isoform X1 [K04724]
- BID (102143226): BH3-interacting domain death agonist isoform X2 [K04726]
- NFKBIA (101867458): NF-kappa-B inhibitor alpha [K04734]
- RELA (101867324): transcription factor p65 isoform X1 [K04735]
- IFNAR1 (101926190): interferon alpha/beta receptor 1 isoform X3 [K05130]
- IFNAR2 (102140083): interferon alpha/beta receptor 2 isoform X2 [K05131]
- TLR3 (102138517): toll-like receptor 3 [K05401]
- TBK1 (102144774): serine/threonine-protein kinase TBK1 isoform X1 [K05410; EC 2.7.11.10]
- IRF3 (102132745): interferon regulatory factor 3 isoform X1 [K05411]
- 102115289: interferon alpha-17 [K05414]
- 102140303: interferon alpha-1/13 [K05414]
- IFNA8 (102140954): interferon alpha-8 [K05414]
- 102141352: interferon alpha-1/13-like [K05414]
- 102141744: interferon alpha-1/13 [K05414]
- IFNA2 (102142148): interferon alpha-2 [K05414]
- IFNA6 (102143043): interferon alpha-6 [K05414]
- 102144479: interferon alpha-14 [K05414]
- 102144833: interferon alpha-4-like [K05414]
- 102145208: interferon alpha-10 [K05414]
- 102145962: interferon alpha-17 [K05414]
- 102146344: interferon alpha-17-like [K05414]
- 102146717: interferon alpha-17 [K05414]
- 102147079: interferon alpha-17-like [K05414]
- 123569038: interferon alpha-17-like [K05414]
- 135967426: interferon alpha [K05414]
- IFNB1 (102115670): interferon beta [K05415]
- TICAM1 (102122857): TIR domain-containing adapter molecule 1 [K05842]
- CLDN11 (101925295): claudin-11 [K06087]
- CLDN19 (102117783): claudin-19 isoform X1 [K06087]
- CLDN4 (102119565): claudin-4 [K06087]
- CLDN3 (102119947): claudin-3 [K06087]
- CLDN5 (102120702): LOW QUALITY PROTEIN: claudin-5 [K06087]
- CLDN25 (102122684): putative claudin-25 [K06087]
- CLDN12 (102123763): claudin-12 [K06087]
- CLDN23 (102124248): claudin-23 [K06087]
- CLDN18 (102126717): claudin-18 [K06087]
- CLDN34 (102128429): claudin-34 [K06087]
- CLDN8 (102129287): claudin-8 [K06087]
- CLDN17 (102129924): claudin-17 [K06087]
- CLDN20 (102130343): claudin-20 [K06087]
- 102131262: putative claudin-24 [K06087]
- CLDN22 (102131666): claudin-22 [K06087]
- CLDN10 (102131971): claudin-10 isoform X1 [K06087]
- CLDN16 (102135616): claudin-16 isoform X1 [K06087]
- CLDN1 (102136275): claudin-1 [K06087]
- CLDN14 (102137709): claudin-14 [K06087]
- CLDN9 (102139977): claudin-9 [K06087]
- CLDN6 (102140361): claudin-6 [K06087]
- CLDN7 (102145576): claudin-7 [K06087]
- CLDN2 (102145924): claudin-2 [K06087]
- CLDN15 (135970094): claudin-15 [K06087]
- OCLN (102126920): occludin isoform X1 [K06088]
- CD81 (102139656): CD81 antigen isoform X1 [K06508]
- RB1 (102145859): retinoblastoma-associated protein isoform X1 [K06618]
- E2F3 (102138138): transcription factor E2F3 isoform X1 [K06620]
- CDKN1A (102136063): cyclin-dependent kinase inhibitor 1 [K06625]
- 101865451: 14-3-3 protein epsilon [K06630]
- YWHAE (102140425): 14-3-3 protein epsilon isoform X1 [K06630]
- PSME3 (102143196): proteasome activator complex subunit 3 isoform X2 [K06698]
- IKBKB (102146604): inhibitor of nuclear factor kappa-B kinase subunit beta isoform X1 [K07209; EC 2.7.11.10]
- IKBKG (102115368): NF-kappa-B essential modulator isoform X1 [K07210]
- 135964355: NF-kappa-B essential modulator isoform X1 [K07210]
- IKBKE (102126428): inhibitor of nuclear factor kappa-B kinase subunit epsilon isoform X1 [K07211; EC 2.7.11.10]
- PPARA (102133372): peroxisome proliferator-activated receptor alpha isoform X2 [K07294]
- KRAS (102131483): GTPase KRas isoform X1 [K07827]
- NRAS (102137913): GTPase NRas [K07828]
- RXRA (102133330): retinoic acid receptor RXR-alpha isoform X1 [K08524]
- NR1H3 (102122176): oxysterols receptor LXR-alpha isoform X1 [K08536]
- 102117102: cytochrome c [K08738]
- CYCS (102120205): cytochrome c [K08738]
- 102120841: cytochrome c [K08738]
- 102123704: cytochrome c [K08738]
- 102125088: cytochrome c [K08738]
- 102127614: cytochrome c [K08738]
- 102136392: cytochrome c [K08738]
- 102141866: cytochrome c [K08738]
- 107127908: cytochrome c [K08738]
- 107130218: cytochrome c [K08738]
- ARAF (101925249): serine/threonine-protein kinase A-Raf isoform X2 [K08845; EC 2.7.11.1]
- E2F2 (102128093): transcription factor E2F2 isoform X1 [K09389]
- IRF7 (102130894): interferon regulatory factor 7 isoform X2 [K09447]
- JAK1 (102123983): tyrosine-protein kinase JAK1 isoform X1 [K11217; EC 2.7.10.2]
- TYK2 (102143094): non-receptor tyrosine-protein kinase TYK2 isoform X2 [K11219; EC 2.7.10.2]
- STAT1 (101925134): signal transducer and activator of transcription 1-alpha/beta isoform X2 [K11220]
- STAT2 (102133020): signal transducer and activator of transcription 2 isoform X1 [K11221]
- LDLR (102127361): low-density lipoprotein receptor isoform X1 [K12473]
- RIGI (102141351): antiviral innate immune response receptor RIG-I isoform X1 [K12646; EC 5.6.2.6]
- MAVS (102132372): mitochondrial antiviral-signaling protein isoform X1 [K12648]
- CXCL10 (102134351): C-X-C motif chemokine 10 [K12671]
- SCARB1 (102141434): scavenger receptor class B member 1 isoform X4 [K13885]
- BAK1 (102142357): bcl-2 homologous antagonist/killer isoform X1 [K14021]
- OAS1 (102131636): 2'-5'-oligoadenylate synthase 1 [K14216; EC 2.7.7.84]
- OAS3 (102132016): 2'-5'-oligoadenylate synthase 3 isoform X1 [K14216; EC 2.7.7.84]
- OAS2 (102132392): 2'-5'-oligoadenylate synthase 2 [K14216; EC 2.7.7.84]
- IFIT1 (102143994): interferon-induced protein with tetratricopeptide repeats 1 [K14217]
- IFIT1B (107126407): interferon-induced protein with tetratricopeptide repeats 1 [K14217]
- MX1 (102137059): interferon-induced GTP-binding protein Mx1 [K14754]
- MX2 (102138585): interferon-induced GTP-binding protein Mx2 [K14754]
- RSAD2 (102135085): radical S-adenosyl methionine domain-containing protein 2 isoform X1 [K15045]
- EIF2AK2 (102124745): interferon-induced, double-stranded RNA-activated protein kinase [K16195; EC 2.7.11.1]
- YWHAQ (101866542): 14-3-3 protein theta [K16197]
- YWHAB (101926442): 14-3-3 protein beta/alpha [K16197]
- YWHAZ (102115184): 14-3-3 protein zeta/delta [K16197]
- 102138573: 14-3-3 protein theta-like [K16197]
- 107126481: LOW QUALITY PROTEIN: 14-3-3-like protein GF14 omicron [K16197]
- 123573615: 14-3-3 protein theta-like [K16197]
- YWHAH (101926535): 14-3-3 protein eta [K16198]
- YWHAG (102131212): 14-3-3 protein gamma [K16198]
- E2F1 (102146018): transcription factor E2F1 [K17454]
